RNA biosynthesis > RNA polymerase II-dependent transcription > transcription co-activation > MEDIATOR complex > head module > component MED6
Punica granatum, MapMan bin assignment (PLAZA 5.0)

Identifier: 15.3.4.4.1.1
Parent bin: RNA biosynthesis > RNA polymerase II-dependent transcription > transcription co-activation > MEDIATOR complex > head module

Genes assigned to this bin (1):
- PGR102G2175
